One subsystem of AGORA2 Lactobacillus farciminis KCTC 3681 DSM 20184, a genome-scale metabolic model of Lactobacillus farciminis KCTC 3681 DSM 20184, version 2.01: 7 reactions and 10 genes.
Reactions are grouped by the subsystem they have in other AGORA2 strains.

1. ATP synthase (four protons for one ATP), EC 3.6.3.14
   ADP [cytoplasm] + 4 H+ [extracellular] + phosphate [cytoplasm] => ATP [cytoplasm] + H2O [cytoplasm] + 3 H+ [cytoplasm]
   Genes: FC68_RS03825 and unknown genes and FC68_RS03810 and unknown gene and FC68_RS03805 and FC68_RS03820 and unknown gene and FC68_RS03815

2. cytochrome oxidase bd (ubiquinol-8: 2 protons), EC 1.10.3.14
   2 H+ [cytoplasm] + 0.5 O2 [cytoplasm] + Ubiquinol-8 [cytoplasm] => H2O [cytoplasm] + 2 H+ [extracellular] + Ubiquinone-8 [cytoplasm]
   Genes: (FC68_RS06295 and FC68_RS06300) or (unknown gene and FC68_RS06285 and FC68_RS06290 and unknown genes

3. hydrogenase (ubiquinone-8: 2 protons), EC 1.12.99.6
   Hydrogen [cytoplasm] + 2 H+ [cytoplasm] + Ubiquinone-8 [cytoplasm] => 2 H+ [extracellular] + Ubiquinol-8 [cytoplasm]
   Genes: unknown gene and FC68_RS06300 and unknown genes

4. NADH dehydrogenase (ubiquinone-8 ), EC 1.6.5.3
   H+ + NADH + Ubiquinone-8 => NAD+ + Ubiquinol-8  (cytoplasm)
   Genes: FC68_RS06245

5. NADH dehydrogenase (demethylmenaquinone-8 & 0 protons), EC 1.6.5.3
   2-Demethylmenaquinone 8 + H+ + NADH => 2-Demethylmenaquinol 8 + NAD+  (cytoplasm)
   Genes: FC68_RS06245

6. cytochrome oxidase bd (menaquinol-8: 2 protons), EC 1.10.3.12
   2 H+ [cytoplasm] + Menaquinol 8 [cytoplasm] + 0.5 O2 [cytoplasm] => H2O [cytoplasm] + 2 H+ [extracellular] + Menaquinone 8 [cytoplasm]
   Genes: FC68_RS06300 or FC68_RS06295

7. NADH dehydrogenase (menaquinone-8 & 0 protons), EC 1.6.5.3
   H+ + Menaquinone 8 + NADH => Menaquinol 8 + NAD+  (cytoplasm)
   Genes: FC68_RS06245

Genes: FC68_RS03825, FC68_RS03810, FC68_RS03805, FC68_RS03820, FC68_RS03815, FC68_RS06295, FC68_RS06300, FC68_RS06285, FC68_RS06290, FC68_RS06245

Subsystem: Respiration